Iron-sulfur cluster biosynthesis in Granulicella sibirica

Class: Cofactor biosynthesis. Proteins placed by automatic annotation (unreviewed entries).

Member: cysteine desulfurase (EC 2.8.1.7). Genes: iscS (GRAN_4543, A0A4Q0SU74)
  (sulfur carrier)-H + L-cysteine = (sulfur carrier)-SH + L-alanine [RHEA:43892]
